One subsystem of AGORA2 Ruminococcus bicirculans 80 3, a genome-scale metabolic model of Ruminococcus bicirculans 80 3, version 2.01: 7 reactions and 9 genes.

reaction | equation | compartment | EC | gene rule | PMID
N-Acetylglucosamine 2-Epimerase | N-acetyl-D-glucosamine <-> N-acetyl-D-mannosamine | cytosol | 5.1.3.8 | 1160721.6.peg.2264 | -
Glutamine-Fructose-6-Phosphate Transaminase | D-Fructose 6-phosphate + L-glutamine -> D-Glucosamine 6-phosphate + L-glutamate | cytosol | 2.6.1.16 | 1160721.6.peg.577 or 1160721.6.peg.1422 or 1160721.6.peg.921 | -
UDP-N-Acetylglucosamine Diphosphorylase | N-Acetyl-D-glucosamine 1-phosphate + H+ + UTP -> Diphosphate + UDP-N-acetyl-alpha-D-glucosamine(2-) | cytosol | 2.7.7.23 | 1160721.6.peg.131 and 1160721.6.peg.131 | -
UDP-N-acetylglucosamine 2-epimerase | UDP-N-acetyl-alpha-D-glucosamine(2-) <-> UDP-N-acetyl-D-mannosamine | cytosol | 5.1.3.14 | - | -
beta-1,4-N-acetylmannosaminyltransferase | UDP-N-acetyl-D-mannosamine + Undecaprenyl diphospho N-acetyl-glucosamine <-> N-Acetyl-beta-D-mannosaminyl-1,4-N-acetyl-D- glucosaminyldiphosphoundecaprenol + H+ + UDP | cytosol | 2.4.1.187 | - | -
UDP-N-Acetylglucosamine 4-Epimerase | UDP-N-acetyl-alpha-D-glucosamine(2-) <-> UDP-N-acetyl-D-galactosamine(2-) | cytosol | 5.1.3.7 | 1160721.6.peg.380 or 1160721.6.peg.1952 | -
UDP-N-acetylglucosamine 1-carboxyvinyltransferase (EC 2.5.1.7) | Phosphoenolpyruvate + UDP-N-acetyl-alpha-D-glucosamine(2-) <-> phosphate + UDP-N-acetyl-3-O-(1-carboxyvinyl)-D-glucosamine | cytosol | 2.5.1.7 | 1160721.6.peg.297 or 1160721.6.peg.2548 | -

Genes: 1160721.6.peg.2264, 1160721.6.peg.577, 1160721.6.peg.1422, 1160721.6.peg.921, 1160721.6.peg.380, 1160721.6.peg.1952, 1160721.6.peg.297, 1160721.6.peg.2548, 1160721.6.peg.131

Subsystem: Aminosugar metabolism